1,4-dihydroxy-2-naphthoate biosynthesis in Photobacterium profundum SS9

Class: Quinol/quinone metabolism. Proteins placed by automatic annotation (unreviewed entries).

Sub-pathway: 1,4-dihydroxy-2-naphthoate from chorismate
Step 1 of 7: isochorismate synthase (EC 5.4.4.2). Genes: PLU3074 (PBPRA2625, Q6LNX2)
  chorismate = isochorismate [RHEA:18985]
Step 3 of 7: 2-succinyl-6-hydroxy-2,4-cyclohexadiene-1-carboxylate synthase (EC 4.2.99.20). Genes: STM2308 (PBPRA2623, Q6LNX4)
  5-enolpyruvoyl-6-hydroxy-2-succinyl-cyclohex-3-ene-1-carboxylate = (1R,6R)-6-hydroxy-2-succinyl-cyclohexa-2,4-diene-1-carboxylate + pyruvate [RHEA:25597]
Step 4 of 7: o-succinylbenzoate synthase (EC 4.2.1.113). Genes: MENC (PBPRA2622, Q6LNX5)
  (1R,6R)-6-hydroxy-2-succinyl-cyclohexa-2,4-diene-1-carboxylate = 2-succinylbenzoate + H2O [RHEA:10196]
